Glyoxylate cycle in Zhongshania antarctica

Class: Carbohydrate metabolism. Proteins placed by automatic annotation (unreviewed entries).

Sub-pathway: (S)-malate from isocitrate
Step 2 of 2: malate synthase (EC 2.3.3.9). Genes: glcB (HNQ57_001908, A0A840R5D9)
  glyoxylate + acetyl-CoA + H2O = (S)-malate + CoA + H(+) [RHEA:18181]
